A KEGG organism pathway
Organism: Boseongicola sp. MH-Pat-all_autometa_1-3 (Prokaryotes > Bacteria > Alphaproteobacteria > Boseongicola)
Derived from the reference map by orthology, which does not show that the pathway is active here.
Only part of this genome's gene assignments is listed here.

Genes
ptsP (GKR98_10060): phosphotransferase system, enzyme I, PtsP [K08484; EC 2.7.3.9]

The pathway described above: Phosphotransferase system (PTS) - Boseongicola sp. MH-Pat-all_autometa_1-3
KEGG pathway bosg02060
Class: Environmental Information Processing > Membrane transport
